A KEGG organism pathway
Organism: Avibacterium paragallinarum (Prokaryotes > Bacteria > other Gammaproteobacteria > Avibacterium)
The steps and any description are KEGG's general ones. This genome's genes are matched to them by orthology.

## Reactions
Hexadecanoic acid <=> Palmitoyl-CoA. ATP + Hexadecanoic acid + CoA <=> AMP + Palmitoyl-CoA + Diphosphate (R01280, EC 6.2.1.3). Catalysed by long-chain-fatty-acid---CoA ligase: fadD (EIA51_06565), EIA51_09740.
Primary alcohol <=> Aldehyde. Primary alcohol + NAD+ <=> Aldehyde + NADH + H+ (R00623, EC 1.1.1.1). Catalysed by acetaldehyde dehydrogenase / alcohol dehydrogenase: EIA51_08485.

Name of this pathway: Fatty acid degradation - Avibacterium paragallinarum
KEGG pathway apag00071
Class: Metabolism > Lipid metabolism

## Modules complete in this genome
beta-Oxidation, acyl-CoA synthesis (M00086)
